Upstream protein: Tgfa
Organism: Rattus norvegicus (translated from human by orthology)
Modification: phosphorylation
Evidence: text mining, prediction, high-throughput screens or automatic expansion of pathway diagrams; not curated as such by hand; the effect may be indirect
Protein name: Protransforming growth factor alpha

Proteins and sites reported downstream:
- Egfr: Tyr1068 [Sparser; PMID 21722395]; Tyr1091 [Sparser; PMID 21722395, 23155381, 34991250]; Tyr1196 [Sparser; PMID 23155381, 34991250]
- Erbb2: Tyr1250 [REACH; PMID 16843263]
- Gab1: Tyr626 [REACH; PMID 19401591]
- Gsk3a: Ser21 [REACH; PMID 19401591]; Ser65 [REACH; PMID 19401591]
- Gsk3b: Ser9 [REACH; PMID 19401591]
- Pard6a: Ser345 [Sparser; PMID 25756394]
- Smad3: Thr179 [REACH; PMID 27746021]
- Stat3: Tyr705 [Sparser; PMID 26380299]